Polyprenyl Metabolism in Micromonospora yangpuensis DSM 45577
Subsystem of EMBL GEMs Micromonospora yangpuensis DSM 45577, a genome-scale metabolic model of Micromonospora yangpuensis DSM 45577. It holds 4 reactions and 1 gene.
The model file names no subsystems; reactions are grouped by the subsystem or pathway that their identifiers have in BiGG, VMH, KEGG or MetaCyc, so a group may be only a fragment of its pathway.

1. DCPDPS
   Farnesyl diphosphate + 7 Isopentenyl diphosphate → 7 Diphosphate + (E,E,E,E,E,E,E,Z,Z) Decaprenyl diphosphate  (cytosol)

2. UDPDPS2
   Isopentenyl diphosphate + (E,E,E,E,E,E,E,Z,Z) Decaprenyl diphosphate → Diphosphate + Undecaprenyl diphosphate  (cytosol)
   Genes: WP_091442349.1

3. Decaprenyl synthase, EC 2.5.1.91
   Farnesyl diphosphate + 7 Isopentenyl diphosphate → 7 Diphosphate + All trans Decaprenyl diphosphate  (cytosol)

4. Undecaprenyl-diphosphate synthase
   Isopentenyl diphosphate + All trans Decaprenyl diphosphate → Diphosphate + Undecaprenyl diphosphate  (cytosol)
   Genes: WP_091442349.1